A KEGG organism pathway
Organism: Pantherophis guttatus (corn snake) (Eukaryotes > Animals > Reptiles > Squamata)
Derived from the reference map by orthology, which does not show that the pathway is active here.

Interactions and regulation (reference wiring, genes placed by orthology)
* SPDYC/SPDYA activates CDK1 and CDK2.
* Progesterone activates PGR.
* PGR activates PIK3CD group (PIK3CD, PIK3CA, PIK3CB, PIK3R3, PIK3R2, PIK3R1, 117676805 [PIK3CA_B_D]) and MAPK9 group (MAPK9, MAPK8, MAPK10, MAPK13, MAPK14, MAPK12, MAPK11, 132710426 [JNK]).
* GNAI3/GNAI2/117657564 [GNAI] inhibits ADCY1 group (ADCY1, ADCY2, ADCY3, ADCY4, ADCY5, ADCY6, ADCY7, ADCY8, ADCY9).
* ADCY1 group is linked to PRKACA/PRKACB via 3',5'-Cyclic AMP.
* AURKA activates CPEB4/CPEB3/CPEB1 by phosphorylation.
* HSP90AA1/HSP90AB1 activates MOS.
* MOS activates MAP2K1 by phosphorylation.
* MAP2K1 activates MAPK3/MAPK1 by phosphorylation.
* MAPK3/MAPK1 activates RPS6KA1 group (RPS6KA1, RPS6KA2, RPS6KA6, RPS6KA3) by phosphorylation.
* RPS6KA1 group activates BUB1 by phosphorylation.
* RPS6KA1 group inhibits PKMYT1 by phosphorylation.
* PKMYT1 inhibits CDK1 by phosphorylation.
* BUB1 acts indirectly on MAD2L1.
* MAD2L1 inhibits FZR1.
* FZR1 acts indirectly on ANAPC1 group (ANAPC1, ANAPC2, CDC27, ANAPC4, ANAPC5, CDC16, ANAPC7, CDC23, ANAPC10, ANAPC11, CDC26, ANAPC13, ANAPC15, ANAPC16, 117659457 [APC2]).
* PLK1 activates CDC25B group (CDC25B, CDC25C, CDC25A, 132708867 [CDC25C]) by phosphorylation.
* CDC25B group activates CDK1 by dephosphorylation.
* INS activates IGF1R.
* IGF1R acts indirectly on PIK3CD group and KRAS/117669116 [KRAS].
* PIK3CD group is linked to AKT1/AKT3/C10H19orf47 via Phosphatidylinositol-3,4,5-trisphosphate/1-Phosphatidyl-1D-myo-inositol 3,4-bisphosphate.
* AKT1/AKT3/C10H19orf47 activates PDE3B by phosphorylation.
* KRAS/117669116 [KRAS] activates BRAF/RAF1/ARAF.
* IGF1 activates IGF1R.
* CCNB1 binds CDK1.

Genes
* 117676805: phosphatidylinositol 4,5-bisphosphate 3-kinase catalytic subunit alpha isoform-like isoform X1 [K00922; EC 2.7.1.153]
* PIK3CD (117678126): phosphatidylinositol 4,5-bisphosphate 3-kinase catalytic subunit delta isoform [K00922; EC 2.7.1.153]
* PIK3CA (117678169): phosphatidylinositol 4,5-bisphosphate 3-kinase catalytic subunit alpha isoform [K00922; EC 2.7.1.153]
* PIK3CB (117678406): phosphatidylinositol 4,5-bisphosphate 3-kinase catalytic subunit beta isoform [K00922; EC 2.7.1.153]
* CDK1 (117676111): cyclin-dependent kinase 1 [K02087; EC 2.7.11.22, 2.7.11.23]
* BUB1 (117671571): mitotic checkpoint serine/threonine-protein kinase BUB1 [K02178; EC 2.7.11.1]
* CDK2 (117662884): cyclin-dependent kinase 2 [K02206; EC 2.7.11.22]
* MAD2L1 (117680228): mitotic spindle assembly checkpoint protein MAD2 [K02537]
* CPEB4 (117657214): cytoplasmic polyadenylation element-binding protein [K02602]
* CPEB3 (117673199): cytoplasmic polyadenylation element-binding protein [K02602]
* CPEB1 (117674571): cytoplasmic polyadenylation element-binding protein [K02602]
* PIK3R3 (117664160): phosphatidylinositol 3-kinase regulatory subunit gamma [K02649]
* PIK3R2 (117677371): phosphatidylinositol 3-kinase regulatory subunit beta isoform X1 [K02649]
* PIK3R1 (117679253): phosphatidylinositol 3-kinase regulatory subunit alpha isoform X1 [K02649]
* ANAPC1 (117671578): anaphase-promoting complex subunit 1 [K03348]
* 117659457: anaphase-promoting complex subunit 2 [K03349]
* ANAPC2 (117676644): anaphase-promoting complex subunit 2 [K03349]
* CDC27 (117664689): cell division cycle protein 27 homolog isoform X1 [K03350]
* ANAPC4 (117670825): anaphase-promoting complex subunit 4 [K03351]
* ANAPC5 (117672212): anaphase-promoting complex subunit 5 [K03352]
* CDC16 (117666550): cell division cycle protein 16 homolog [K03353]
* ANAPC7 (117672204): anaphase-promoting complex subunit 7 [K03354]
* CDC23 (132710904): cell division cycle protein 23 homolog isoform X1 [K03355]
* ANAPC10 (117680266): anaphase-promoting complex subunit 10 [K03357]
* ANAPC11 (117663043): anaphase-promoting complex subunit 11 [K03358]
* CDC26 (117656246): anaphase-promoting complex subunit 12 [K03359]
* FZR1 (117677471): cell division cycle 20-like protein 1, cofactor of APC complex [K03364]
* HSP90AA1 (117665996): heat shock protein HSP 90-alpha [K04079]
* HSP90AB1 (117671840): heat shock protein HSP 90-beta [K04079]
* PRKACA (117659081): cAMP-dependent protein kinase catalytic subunit alpha [K04345; EC 2.7.11.11]
* PRKACB (117677128): cAMP-dependent protein kinase catalytic subunit beta isoform X1 [K04345; EC 2.7.11.11]
* BRAF (117655368): serine/threonine-protein kinase B-raf isoform X1 [K04365; EC 2.7.11.1]
* RAF1 (117677681): RAF proto-oncogene serine/threonine-protein kinase isoform X1 [K04366; EC 2.7.11.1]
* MOS (117672415): proto-oncogene serine/threonine-protein kinase mos [K04367; EC 2.7.11.1]
* MAP2K1 (117676177): dual specificity mitogen-activated protein kinase kinase 1 [K04368; EC 2.7.12.2]
* MAPK3 (117666745): mitogen-activated protein kinase 3 [K04371; EC 2.7.11.24]
* MAPK1 (117676368): mitogen-activated protein kinase 1 [K04371; EC 2.7.11.24]
* RPS6KA1 (117663408): ribosomal protein S6 kinase alpha-1 isoform X1 [K04373; EC 2.7.11.1]
* RPS6KA2 (117672059): ribosomal protein S6 kinase alpha-2 isoform X4 [K04373; EC 2.7.11.1]
* RPS6KA6 (117675908): LOW QUALITY PROTEIN: ribosomal protein S6 kinase alpha-6 [K04373; EC 2.7.11.1]
* RPS6KA3 (117676402): ribosomal protein S6 kinase alpha-3 [K04373; EC 2.7.11.1]
* MAPK9 (117655531): mitogen-activated protein kinase 9 isoform X1 [K04440; EC 2.7.11.24]
* MAPK8 (117664553): mitogen-activated protein kinase 8 isoform X1 [K04440; EC 2.7.11.24]
* MAPK10 (117678928): mitogen-activated protein kinase 10 isoform X1 [K04440; EC 2.7.11.24]
* 132710426: mitogen-activated protein kinase 8 isoform X1 [K04440; EC 2.7.11.24]
* MAPK13 (117664010): mitogen-activated protein kinase 13 [K04441; EC 2.7.11.24]
* MAPK14 (117664013): mitogen-activated protein kinase 14 isoform X1 [K04441; EC 2.7.11.24]
* MAPK12 (117667650): mitogen-activated protein kinase 12 isoform X1 [K04441; EC 2.7.11.24]
* MAPK11 (117667674): mitogen-activated protein kinase 11 [K04441; EC 2.7.11.24]
* AKT1 (117666051): RAC-alpha serine/threonine-protein kinase isoform X1 [K04456; EC 2.7.11.1]
* AKT3 (117671942): RAC-gamma serine\/threonine-protein kinase isoform X1 [K04456; EC 2.7.11.1]
* C10H19orf47 (117677832): RAC-beta serine\/threonine-protein kinase isoform X1 [K04456; EC 2.7.11.1]
* INS (117666068): insulin [K04526]
* 117657564: guanine nucleotide-binding protein G(i) subunit alpha-1 [K04630]
* GNAI3 (117664049): guanine nucleotide-binding protein G(i) subunit alpha-3 [K04630]
* GNAI2 (117679120): guanine nucleotide-binding protein G(i) subunit alpha-2 [K04630]
* IGF1R (117676169): insulin-like growth factor 1 receptor isoform X1 [K05087; EC 2.7.10.1]
* IGF1 (117655505): insulin-like growth factor 1 [K05459]
* CDC25B (117658057): M-phase inducer phosphatase 2 isoform X1 [K05866; EC 3.1.3.48]
* CDC25C (117679529): M-phase inducer phosphatase 1-B isoform X1 [K05867; EC 3.1.3.48]
* 132708867: M-phase inducer phosphatase 1-B-like isoform X1 [K05867; EC 3.1.3.48]
* CCNB1 (117679257): G2/mitotic-specific cyclin-B1 [K05868]
* CCNA1 (117662096): cyclin-A [K06627]
* CCNA2 (117680175): cyclin-A [K06627]
* PLK1 (117667328): serine/threonine-protein kinase PLK1 [K06631; EC 2.7.11.21]
* PKMYT1 (117669177): membrane-associated tyrosine- and threonine-specific cdc2-inhibitory kinase [K06633; EC 2.7.11.1]
* CDC25A (117673238): LOW QUALITY PROTEIN: M-phase inducer phosphatase 1-like [K06645; EC 3.1.3.48]
* 117669116: GTPase HRas isoform X1 [K07827]
* KRAS (117679853): GTPase KRas isoform X1 [K07827]
* ADCY1 (117664957): adenylate cyclase type 1 isoform X1 [K08041; EC 4.6.1.1]
* ADCY2 (117662380): adenylate cyclase type 2 isoform X1 [K08042; EC 4.6.1.1]
* ADCY3 (117667701): adenylate cyclase type 3 isoform X1 [K08043; EC 4.6.1.1]
* ADCY4 (117662171): adenylate cyclase type 4 isoform X1 [K08044; EC 4.6.1.1]
* ADCY5 (117668834): adenylate cyclase type 5 [K08045; EC 4.6.1.1]
* ADCY6 (117662735): adenylate cyclase type 6 [K08046; EC 4.6.1.1]
* ADCY7 (117670935): adenylate cyclase type 7 isoform X1 [K08047; EC 4.6.1.1]
* ADCY8 (117668453): adenylate cyclase type 8 isoform X1 [K08048; EC 4.6.1.1]
* ADCY9 (117679454): adenylate cyclase type 9 [K08049; EC 4.6.1.1]
* PGR (117660732): progesterone receptor [K08556]
* SPDYC (117669753): speedy [K08694]
* SPDYA (117671798): speedy [K08694]
* STK10 (117657414): serine/threonine-protein kinase 10 [K08837; EC 2.7.11.1]
* ARAF (117675400): serine/threonine-protein kinase A-Raf isoform X1 [K08845; EC 2.7.11.1]
* KIF22 (117666764): kinesin-like protein KIF22 [K10403]
* AURKA (117674848): aurora kinase A isoform X1 [K11481; EC 2.7.11.1]
* ANAPC13 (117678469): anaphase-promoting complex subunit 13 [K12456]
* PDE3B (117665287): cGMP-inhibited 3',5'-cyclic phosphodiesterase 3B [K13296; EC 3.1.4.17]
* CCNB3 (117679644): G2/mitotic-specific cyclin-B3 [K21771]
* ANAPC15 (117676434): anaphase-promoting complex subunit 15 [K25228]
* ANAPC16 (117670665): anaphase-promoting complex subunit 16 [K25229]

Name of this pathway: Progesterone-mediated oocyte maturation - Pantherophis guttatus (corn snake)
KEGG pathway pgut04914
Class: Organismal Systems > Endocrine system
